Organism: Streptantibioticus cattleyicolor NRRL 8057 DSM 46488, genome GCF_000237305.1 (Actinomycetota); 6 of 8 orthologous groups of one pathway present.

- CysN, Sulfate adenylyltransferase large subunit (COG2895; EC 2.7.7.4): SCAT_RS30510 (WP_014145429.1, 441 aa)
  sulfate + ATP + H(+) = adenosine 5'-phosphosulfate + diphosphate
- CysC, Adenylylsulfate kinase (COG0529; EC 2.7.1.25): SCAT_RS30520 (WP_014628522.1, 194 aa)
  adenosine 5'-phosphosulfate + ATP = 3'-phosphoadenylyl sulfate + ADP + H(+)
- CysH, Phosphoadenylyl sulfate (PAPS) reductase (COG0175; EC 1.8.4.8): SCAT_RS30515 (WP_014145430.1, 311 aa), SCAT_RS30525 (WP_014145432.1, 237 aa)
  [thioredoxin]-disulfide + sulfite + adenosine 3',5'-bisphosphate + 2 H(+) = [thioredoxin]-dithiol + 3'-phosphoadenylyl sulfate
- CysJ, Sulfite reductase alpha subunit (flavoprotein) (COG0369; EC 1.8.1.2): SCAT_RS31030 (WP_014145542.1, 1068 aa)
  hydrogen sulfide + 3 NADP(+) + 3 H2O = sulfite + 3 NADPH + 4 H(+)
- CysI, Sulfite reductase beta subunit (hemoprotein) (COG0155; EC 1.8.1.2): SCAT_RS06635 (WP_193789274.1, 431 aa), SCAT_RS30535 (WP_014145434.1, 565 aa)
  hydrogen sulfide + 3 NADP(+) + 3 H2O = sulfite + 3 NADPH + 4 H(+)
- CysK, Cysteine synthase (COG0031; EC 2.5.1.47): SCAT_RS11755 (WP_041824396.1, 369 aa), SCAT_RS17235 (WP_014142696.1, 316 aa), SCAT_RS17945 (WP_014142843.1, 461 aa), SCAT_RS20745 (WP_014143428.1, 322 aa), SCAT_RS32845 (WP_014145922.1, 358 aa)
  O-acetyl-L-serine + hydrogen sulfide = L-cysteine + acetate
Not found in this genome: MET3 (COG2046), CysE (COG1045)

Pathway or system: Cysteine biosynthesis.
